AGORA2 Burkholderia cepacia LO6: Unassigned
Organism: Burkholderia cepacia LO6
5 reactions and 7 genes.

1. Propanoate:CoA ligase (AMP-forming) irreversible (r0318i)
   ATP + H+ + Propionate → Propinol adenylate + Diphosphate  (cytosol)
   Genes: Burkholderia_cepacia_LO6__.RAST.CDS.3220 or Burkholderia_cepacia_LO6__.RAST.CDS.2218 or Burkholderia_cepacia_LO6__.RAST.CDS.136 or Burkholderia_cepacia_LO6__.RAST.CDS.6215

2. Propinol Adenylate:Coa Ligase (AMP-Forming) Ec:6.2.1.17 Ec:6.2.1.1 (r0220)
   Propinol adenylate + CoA ⇌ AMP + H+ + Propanoyl-CoA  (cytosol)
   Genes: Burkholderia_cepacia_LO6__.RAST.CDS.6215 or Burkholderia_cepacia_LO6__.RAST.CDS.136 or Burkholderia_cepacia_LO6__.RAST.CDS.3220 or Burkholderia_cepacia_LO6__.RAST.CDS.2218

3. ATP:(R)-Glycerate 3-Phosphotransferase Ec:2.7.1.31 (r0339)
   ATP + D-glycerate → 3-Phospho-D-glycerate + ADP + H+  (cytosol)
   Genes: Burkholderia_cepacia_LO6__.RAST.CDS.2511

4. Isocitrate:NADP+ Oxidoreductase (Decarboxylating) Ec:1.1.1.42 (r0422)
   Isocitrate + NADP+ ⇌ oxalatosuccinate(3-) + H+ + NADPH  (cytosol)
   Genes: Burkholderia_cepacia_LO6__.RAST.CDS.1830 or Burkholderia_cepacia_LO6__.RAST.CDS.1831

5. Oxalosuccinate:NADP+ Oxidoreductase (Decarboxylating) Ec:1.1.1.42 (r0082)
   oxalatosuccinate(3-) + H+ → 2-Oxoglutarate + CO2  (cytosol)
   Genes: Burkholderia_cepacia_LO6__.RAST.CDS.1831 or Burkholderia_cepacia_LO6__.RAST.CDS.1830